Tetrahydrofolate biosynthesis in Taylorella asinigenitalis MCE3

Class: Cofactor biosynthesis. Proteins placed by automatic annotation (unreviewed entries).

Sub-pathway: 7,8-dihydrofolate from 2-amino-4-hydroxy-6-hydroxymethyl-7,8-dihydropteridine diphosphate and 4-aminobenzoate
Step 1 of 2: dihydropteroate synthase (EC 2.5.1.15). Genes: TASI_1215 (G4QBI5)
  (7,8-dihydropterin-6-yl)methyl diphosphate + 4-aminobenzoate = 7,8-dihydropteroate + diphosphate [RHEA:19949]
Step 2 of 2: tetrahydrofolate synthase (EC 6.3.2.17); dihydrofolate synthase (EC 6.3.2.12). Genes: TASI_0899 (G4Q9Q2)
  (6S)-5,6,7,8-tetrahydrofolyl-(gamma-L-Glu)(n) + L-glutamate + ATP = (6S)-5,6,7,8-tetrahydrofolyl-(gamma-L-Glu)(n+1) + ADP + phosphate + H(+) [RHEA:10580]
  7,8-dihydropteroate + L-glutamate + ATP = 7,8-dihydrofolate + ADP + phosphate + H(+) [RHEA:23584]
  10-formyltetrahydrofolyl-(gamma-L-Glu)(n) + L-glutamate + ATP = 10-formyltetrahydrofolyl-(gamma-L-Glu)(n+1) + ADP + phosphate + H(+) [RHEA:51904]
  (6R)-5,10-methylenetetrahydrofolyl-(gamma-L-Glu)(n) + L-glutamate + ATP = (6R)-5,10-methylenetetrahydrofolyl-(gamma-L-Glu)(n+1) + ADP + phosphate + H(+) [RHEA:51912]

Sub-pathway: 5,6,7,8-tetrahydrofolate from 7,8-dihydrofolate
Step 1 of 1: dihydrofolate reductase (EC 1.5.1.3). Genes: TASI_0327 (G4QCH9)
  (6S)-5,6,7,8-tetrahydrofolate + NADP(+) = 7,8-dihydrofolate + NADPH + H(+) [RHEA:15009]

Not placed at a step:
Other members. Genes: TASI_1242 (G4QBL1)
